Organism: Blastobotrys ciferrii. Proteins placed by automatic annotation (unreviewed entries).

Member: alcohol oxidase (EC 1.1.3.13). Genes: TRICI_006900 (A0A642UJ42), TRICI_003441 (A0A642V8X8), TRICI_001107 (A0A642VA95), TRICI_000495 (A0A642VDA0)
  a primary alcohol + O2 = an aldehyde + H2O2 [RHEA:19829]

Pathway: methane degradation (energy metabolism) in Blastobotrys ciferrii.
